MapMan bin: RNA biosynthesis > RNA polymerase II-dependent transcription > transcription co-activation > TFIId complex > component TAF8
Species: Eucalyptus grandis
Database: MapMan bin assignment (PLAZA 5.0)
Identifier: 15.3.4.2.6
Parent bin: RNA biosynthesis > RNA polymerase II-dependent transcription > transcription co-activation > TFIId complex

Genes assigned to this bin (3):
- LOC104422026 (transcription initiation factor TFIID subunit 8)
- LOC104439595 (transcription initiation factor TFIID subunit 8)
- LOC104441249 (transcription initiation factor TFIID subunit 8)
